FAD biosynthesis in Nocardia neocaledoniensis

Class: Cofactor biosynthesis. Proteins placed by automatic annotation (unreviewed entries).

Sub-pathway: FAD from FMN
Step 1 of 1: FAD synthase (EC 2.7.7.2); riboflavin kinase (EC 2.7.1.26). Genes: DFR69_101577 (A0A317P1C4)
  FMN + ATP + H(+) = FAD + diphosphate [RHEA:17237]
  riboflavin + ATP = FMN + ADP + H(+) [RHEA:14357]
